A KEGG organism pathway
Organism: Comamonas terrigena (Prokaryotes > Bacteria > Betaproteobacteria > Comamonas)
Projected from a reference pathway through KEGG orthologs, so not all of it need apply to this organism.
Only part of this genome's gene assignments is listed here.

## Reactions
3-Hydroxy-3-(4-methylpent-3-en-1-yl)glutaryl-CoA => 7-Methyl-3-oxo-6-octenoyl-CoA. 3-Hydroxy-3-(4-methylpent-3-en-1-yl)glutaryl-CoA <=> 7-Methyl-3-oxo-6-octenoyl-CoA + Acetate (R08090, EC 4.1.3.4). Catalysed by hydroxymethylglutaryl-CoA lyase: hmgcL (CT3_04860), CT3_27850.
7-Methyl-3-oxo-6-octenoyl-CoA => 5-Methylhex-4-enoyl-CoA. 7-Methyl-3-oxo-6-octenoyl-CoA + CoA <=> 5-Methylhex-4-enoyl-CoA + Acetyl-CoA (R08091, EC 2.3.1.16). Catalysed by acetyl-CoA acyltransferase: CT3_36370.
(2E)-5-Methylhexa-2,4-dienoyl-CoA => 3-Hydroxy-5-methylhex-4-enoyl-CoA. (2E)-5-Methylhexa-2,4-dienoyl-CoA + H2O <=> 3-Hydroxy-5-methylhex-4-enoyl-CoA (R08093, EC 4.2.1.17). Catalysed by enoyl-CoA hydratase: paaF (CT3_34880).
5-Methyl-3-oxo-4-hexenoyl-CoA => 3-Methylcrotonyl-CoA. 5-Methyl-3-oxo-4-hexenoyl-CoA + CoA <=> 3-Methylcrotonyl-CoA + Acetyl-CoA (R08095, EC 2.3.1.16). Catalysed by acetyl-CoA acyltransferase: CT3_36370.
cis-2-Methyl-5-isopropylhexa-2,5-dienoyl-CoA => 3-Hydroxy-2,6-dimethyl-5-methylene-heptanoyl-CoA. cis-2-Methyl-5-isopropylhexa-2,5-dienoyl-CoA + H2O <=> 3-Hydroxy-2,6-dimethyl-5-methylene-heptanoyl-CoA (R06411, EC 4.2.1.17). Catalysed by enoyl-CoA hydratase: paaF.
trans-2-Methyl-5-isopropylhexa-2,5-dienoyl-CoA => 3-Hydroxy-2,6-dimethyl-5-methylene-heptanoyl-CoA. trans-2-Methyl-5-isopropylhexa-2,5-dienoyl-CoA + H2O <=> 3-Hydroxy-2,6-dimethyl-5-methylene-heptanoyl-CoA (R06412, EC 4.2.1.17). Catalysed by enoyl-CoA hydratase: paaF.

The pathway described above: Pinene, camphor and geraniol degradation - Comamonas terrigena
KEGG pathway ctez00907
Class: Metabolism > Metabolism of terpenoids and polyketides
